L-arginine biosynthesis in Vagococcus lutrae LBD1

Class: Amino-acid biosynthesis. Proteins placed by automatic annotation (unreviewed entries).

Sub-pathway: carbamoyl phosphate from bicarbonate
Step 1 of 1: carbamoyl-phosphate synthase (glutamine-hydrolyzing) (EC 6.3.5.5). Genes: carA (T233_00917, V6Q4F5)
  hydrogencarbonate + L-glutamine + 2 ATP + H2O = carbamoyl phosphate + L-glutamate + 2 ADP + phosphate + 2 H(+) [RHEA:18633]
  L-glutamine + H2O = L-glutamate + NH4(+) [RHEA:15889]
Step 1 of 1: carbamoyl-phosphate synthase (glutamine-hydrolyzing) (EC 6.3.5.5); carbamoyl-phosphate synthase (ammonia) (EC 6.3.4.16). Genes: carB (T233_00916, V6QBQ5)
  hydrogencarbonate + L-glutamine + 2 ATP + H2O = carbamoyl phosphate + L-glutamate + 2 ADP + phosphate + 2 H(+) [RHEA:18633]
  hydrogencarbonate + NH4(+) + 2 ATP = carbamoyl phosphate + 2 ADP + phosphate + 2 H(+) [RHEA:18029]

Not placed at a step:
Other members. Genes: argR (T233_01452, V6Q2U2), argR (T233_01157, V6Q3S0), argR (T233_00693, V6Q5V0)
